Organism: Oceanobacillus picturae. Proteins placed by automatic annotation (unreviewed entries).

Sub-pathway: glutaryl-CoA from L-lysine
Step 6 of 6: dihydrolipoyllysine-residue succinyltransferase (EC 2.3.1.61). Genes: odhB (BN988_01268, W9AIN6)
  N(6)-[(R)-dihydrolipoyl]-L-lysyl-[protein] + succinyl-CoA = N(6)-[(R)-S(8)-succinyldihydrolipoyl]-L-lysyl-[protein] + CoA [RHEA:15213]

Pathway: L-lysine degradation via saccharopine pathway (amino-acid degradation) in Oceanobacillus picturae.
